EMBL GEMs Spiroplasma diminutum CUAS 1: Glycolysis / Gluconeogenesis
Organism: Spiroplasma diminutum CUAS 1
15 reactions and 21 genes.
The model file names no subsystems; reactions are grouped by the subsystem or pathway that their identifiers have in BiGG, VMH, KEGG or MetaCyc, so a group may be only a fragment of its pathway.

1. Enolase (ENO), EC 4.2.1.11
   D-Glycerate 2-phosphate ⇌ H2O + Phosphoenolpyruvate  (cytosol)
   Genes: WP_020836115.1

2. Pyruvate kinase (PYK), EC 2.7.1.40
   ADP + H+ + Phosphoenolpyruvate → ATP + Pyruvate  (cytosol)
   Genes: WP_020836120.1 or WP_020836124.1

3. L-lactate dehydrogenase (LDH_L), EC 1.1.1.27
   L-Lactate + NAD+ ⇌ H+ + NADH + Pyruvate  (cytosol)
   Genes: WP_020836676.1

4. Pyruvate dehydrogenase (PDH), EC 2.3.1.12
   CoA + NAD+ + Pyruvate → Acetyl-CoA + CO2 + NADH  (cytosol)
   Genes: WP_020836721.1 and WP_020836722.1 and WP_020836723.1 and WP_020836724.1

5. Glucose 6 phosphate isomerase (G6PI3), EC 5.3.1.9
   Beta D glucose 6 phosphate ⇌ D-Fructose 6-phosphate  (cytosol)

6. Phosphofructokinase (PFK), EC 2.7.1.11
   ATP + D-Fructose 6-phosphate → ADP + D-Fructose 1,6-bisphosphate + H+  (cytosol)
   Genes: WP_020836119.1

7. Fructose-bisphosphate aldolase (FBA), EC 4.1.2.13
   D-Fructose 1,6-bisphosphate ⇌ Dihydroxyacetone phosphate + Glyceraldehyde 3-phosphate  (cytosol)
   Genes: WP_020836751.1

8. Triose-phosphate isomerase (TPI), EC 5.3.1.1
   Dihydroxyacetone phosphate ⇌ Glyceraldehyde 3-phosphate  (cytosol)
   Genes: WP_020836091.1

9. Glyceraldehyde-3-phosphate dehydrogenase (GAPD), EC 1.2.1.59
   Glyceraldehyde 3-phosphate + NAD+ + Phosphate ⇌ 3-Phospho-D-glyceroyl phosphate + H+ + NADH  (cytosol)
   Genes: WP_020836639.1

10. Phosphoglycerate kinase (PGK), EC 2.7.2.3
   3-Phospho-D-glycerate + ATP ⇌ 3-Phospho-D-glyceroyl phosphate + ADP  (cytosol)
   Genes: WP_020836091.1 or WP_020836637.1

11. Fructose-bisphosphatase (FBP), EC 3.1.3.11
   D-Fructose 1,6-bisphosphate + H2O → D-Fructose 6-phosphate + Phosphate  (cytosol)
   Genes: WP_020836182.1

12. Glucose-6-phosphate isomerase (PGI), EC 5.3.1.9
   D-Glucose 6-phosphate ⇌ D-Fructose 6-phosphate  (cytosol)
   Genes: WP_020836583.1

13. Phosphoglycerate mutase (PGM), EC 5.4.2.12
   D-Glycerate 2-phosphate ⇌ 3-Phospho-D-glycerate  (cytosol)
   Genes: WP_020836093.1

14. Glucose-6-phosphate phosphatase (G6PP), EC 3.1.3.9
   D-Glucose 6-phosphate + H2O → D-Glucose + Phosphate  (cytosol)
   Genes: WP_020835976.1 or WP_020836500.1

15. Hexokinase (D-glucose:ATP) (HEX1), EC 2.7.1.2
   ATP + D-Glucose → ADP + D-Glucose 6-phosphate + H+  (cytosol)
   Genes: WP_020836130.1 or WP_020836350.1 or WP_020836497.1